Organism: Chitinophaga niabensis. Proteins placed by automatic annotation (unreviewed entries).

Sub-pathway: L-homocysteine from O-succinyl-L-homoserine
Step 1 of 1. Genes: metZ (SAMN04488055_1535, A0A1N6EEH6)
  O-succinyl-L-homoserine + hydrogen sulfide = L-homocysteine + succinate [RHEA:27826]

Sub-pathway: L-homoserine from L-aspartate
Step 1 of 3: aspartate kinase (EC 2.7.2.4). Genes: SAMN04488055_1867 (A0A1N6EW72), SAMN04488055_5307 (A0A1N6K8H9)
  L-aspartate + ATP = 4-phospho-L-aspartate + ADP [RHEA:23776]
Step 1 of 3: aspartate kinase (EC 2.7.2.4); homoserine dehydrogenase (EC 1.1.1.3). Genes: SAMN04488055_1902 (A0A1N6EY58)
  L-aspartate + ATP = 4-phospho-L-aspartate + ADP [RHEA:23776]
  L-homoserine + NAD(+) = L-aspartate 4-semialdehyde + NADH + H(+) [RHEA:15757]
  L-homoserine + NADP(+) = L-aspartate 4-semialdehyde + NADPH + H(+) [RHEA:15761]
Step 2 of 3: aspartate-semialdehyde dehydrogenase (EC 1.2.1.11). Genes: asd (SAMN04488055_4477, A0A1N6JUS3)
  L-aspartate 4-semialdehyde + phosphate + NADP(+) = 4-phospho-L-aspartate + NADPH + H(+) [RHEA:24284]
Step 3 of 3: homoserine dehydrogenase (EC 1.1.1.3). Genes: SAMN04488055_5771 (A0A1N6KG75)
  L-homoserine + NADP(+) = L-aspartate 4-semialdehyde + NADPH + H(+) [RHEA:15761]

Sub-pathway: L-methionine from L-homocysteine (MetE route)
Step 1 of 1: 5-methyltetrahydropteroyltriglutamate--homocysteine S-methyltransferase (EC 2.1.1.14). Genes: metE (SAMN04488055_3867, A0A1N6JCP4)
  5-methyltetrahydropteroyltri-L-glutamate + L-homocysteine = tetrahydropteroyltri-L-glutamate + L-methionine [RHEA:21196]

Sub-pathway: O-acetyl-L-homoserine from L-homoserine
Step 1 of 1: homoserine O-acetyltransferase (EC 2.3.1.31). Genes: metXA (SAMN04488055_1537, A0A1N6EEQ0)
  L-homoserine + acetyl-CoA = O-acetyl-L-homoserine + CoA [RHEA:13701]

Pathway: L-methionine biosynthesis via de novo pathway (amino-acid biosynthesis) in Chitinophaga niabensis.
